Organism: Triticum turgidum
Source: MapMan bin assignment (PLAZA 5.0)

Genes assigned to this bin (4):
TRITD7Bv1G043180, TRITD6Bv1G182920, TRITD6Av1G192010, TRITD7Av1G068080

MapMan bin: Vesicle trafficking > post-Golgi trafficking > clathrin coated vesicle (CCV) machinery > CCV plasma membrane detachment > dynamin (DRP2)
Identifier: 22.3.1.9.1
Parent bin: Vesicle trafficking > post-Golgi trafficking > clathrin coated vesicle (CCV) machinery > CCV plasma membrane detachment
